# Cellular respiration > oxidative phosphorylation > NADH dehydrogenase complex > non-core modules > component NduFS6

Organism: Arabidopsis thaliana
Source: MapMan bin assignment (PLAZA 5.0)

Genes assigned to this bin (1):
- AT3G03070 (NADH-ubiquinone oxidoreductase-like protein)

Identifier: 2.4.1.4.5
Parent bin: Cellular respiration > oxidative phosphorylation > NADH dehydrogenase complex > non-core modules
